Protein homeostasis > proteolysis > serine-type peptidase activities > S8-class protease (subtilisin) families > protease (SBT4)
Carpinus fangiana, MapMan bin assignment (PLAZA 5.0)

Identifier: 19.4.2.1.4
Parent bin: Protein homeostasis > proteolysis > serine-type peptidase activities > S8-class protease (subtilisin) families

Genes assigned to this bin (6):
- Cfa001405
- Cfa001407
- Cfa001814
- Cfa001403
- Cfa003681
- Cfa001406
